Organism: Palleronia marisminoris. Proteins placed by automatic annotation (unreviewed entries).

Member: N-acetylmuramic acid 6-phosphate etherase (EC 4.2.1.126). Genes: murQ (PAM7066_01306, A0A1Y5S7P8)
  N-acetyl-D-muramate 6-phosphate + H2O = N-acetyl-D-glucosamine 6-phosphate + (R)-lactate [RHEA:26410]

Pathway: N-acetylmuramate degradation (amino-sugar metabolism) in Palleronia marisminoris.
